FMN biosynthesis in Alligator mississippiensis

Class: Cofactor biosynthesis. Proteins placed by automatic annotation (unreviewed entries).

Sub-pathway: FMN from riboflavin (ATP route)
Step 1 of 1: riboflavin kinase (EC 2.7.1.26). Genes: RFK (Y1Q_0012627, A0A151M8C1)
  riboflavin + ATP = FMN + ADP + H(+) [RHEA:14357]
